Organism: Ascobolus immersus RN42. Proteins placed by automatic annotation (unreviewed entries).

Member: thymidylate synthase (EC 2.1.1.45). Genes: BJ508DRAFT_415112 (A0A3N4I9N1)
  dUMP + (6R)-5,10-methylene-5,6,7,8-tetrahydrofolate = 7,8-dihydrofolate + dTMP [RHEA:12104]

Pathway: dTTP biosynthesis (pyrimidine metabolism) in Ascobolus immersus RN42.
